# Cyanoamino acid metabolism - Metallosphaera hakonensis JCM 8857 = DSM 7519
KEGG pathway mhk00460
Organism: Metallosphaera hakonensis JCM 8857 = DSM 7519 (Prokaryotes > Archaea > Thermoproteota > Metallosphaera)
Genes are placed on KEGG's reference pathway by orthology. The organism may not use every step.
Class: Metabolism > Metabolism of other amino acids

Reactions
- L-Asparagine => L-Aspartate. L-Asparagine + H2O <=> L-Aspartate + Ammonia (R00485, EC 3.5.1.1). Catalysed by L-asparaginase / beta-aspartyl-peptidase: DFR87_03170.
- 3-Cyano-L-alanine => gamma-Glutamyl-beta-cyanoalanine. 3-Cyano-L-alanine + L-Glutamate <=> gamma-Glutamyl-beta-cyanoalanine + H2O (R03970, EC 2.3.2.2). Catalysed by gamma-glutamyltranspeptidase / glutathione hydrolase: DFR87_05585, DFR87_09390.
- 3-Aminopropiononitrile => gamma-Glutamyl-beta-aminopropiononitrile. 3-Aminopropiononitrile + L-Glutamate <=> gamma-Glutamyl-beta-aminopropiononitrile + H2O (R03971, EC 2.3.2.2). Catalysed by gamma-glutamyltranspeptidase / glutathione hydrolase: DFR87_05585, DFR87_09390.
- Glycine <=> L-Serine. 5,10-Methylenetetrahydrofolate + Glycine + H2O <=> Tetrahydrofolate + L-Serine (R00945, EC 2.1.2.1). Catalysed by glycine hydroxymethyltransferase: DFR87_10470.
